Pathway: Phosphonate and phosphinate metabolism - Limnohabitans sp. 63ED37-2
KEGG pathway lih00440
Organism: Limnohabitans sp. 63ED37-2 (Prokaryotes > Bacteria > Betaproteobacteria > Limnohabitans)
The steps and any description are KEGG's general ones. This genome's genes are matched to them by orthology.
Class: Metabolism > Metabolism of other amino acids

## Reactions
Phosphonoacetaldehyde => Acetaldehyde. Phosphonoacetaldehyde + H2O <=> Acetaldehyde + Orthophosphate (R00747, EC 3.11.1.1). Catalysed by phosphonoacetaldehyde hydrolase: phnX (L63ED372_02133).
N-Monomethyl-2-aminoethylphosphonate => Phosphonoacetaldehyde. N-Monomethyl-2-aminoethylphosphonate + Oxygen + H2O <=> Phosphonoacetaldehyde + Methylamine + Hydrogen peroxide (R13384, EC 1.5.3.27). Catalysed by 2-(methylaminoethyl)phosphonate oxidase: dadA_2 (L63ED372_02132).
2-Aminoethylphosphonate => Phosphonoacetaldehyde. 2-Aminoethylphosphonate + Oxygen + H2O <=> Phosphonoacetaldehyde + Ammonia + Hydrogen peroxide (R13389, EC 1.5.3.27). Catalysed by 2-(methylaminoethyl)phosphonate oxidase: dadA_2.
